Energy Metabolism in Algoriphagus zhangzhouensis DSM 25035
Subsystem of EMBL GEMs Algoriphagus zhangzhouensis DSM 25035, a genome-scale metabolic model of Algoriphagus zhangzhouensis DSM 25035. It holds 4 reactions and 4 genes.
The model file names no subsystems; reactions are grouped by the subsystem or pathway that their identifiers have in BiGG, VMH, KEGG or MetaCyc, so a group may be only a fragment of its pathway.

1. Menaquinone:FAD oxidoreductase
   FADH2 + Menaquinone 8 => FAD + Menaquinol 8  (cytosol)
   Genes: WP_073570071.1 and WP_073570072.1 and WP_073572615.1

2. Quinon:iron(III) oxidoreductase
   2 Fe3+ [extracellular space] + Ubiquinol [cytosol] => 2 Fe2+ [extracellular space] + 2 H+ [extracellular space] + Ubiquinone [cytosol]

3. NAD:FAD oxidoreductase
   FADH2 + 2 NAD+ + Ferredoxin (reduced form 4:2) <=> FAD + 2 NADH + Ferredoxin (oxidized form 4:2)  (cytosol)
   Genes: WP_073570071.1 and WP_073570072.1

4. Succinate dehydrogenase cytochrome b
   FADH2 + Ubiquinone => FAD + Ubiquinol  (cytosol)
   Genes: WP_073572639.1